MapMan bin: Cell cycle organisation > mitosis and meiosis > meiotic recombination > meiotic double strand break initiation > accessory protein (PRD1/MEI1)
Species: Setaria viridis
Database: MapMan bin assignment (PLAZA 5.0)
Identifier: 13.3.5.2.2
Parent bin: Cell cycle organisation > mitosis and meiosis > meiotic recombination > meiotic double strand break initiation

Genes assigned to this bin (1):
- LOC117864172 (protein PUTATIVE RECOMBINATION INITIATION DEFECT 1)
